Ubiquinone and other terpenoid-quinone biosynthesis in [Clostridium] spiroforme (metagenomic species pangenome msp_0883)
Subsystem of Gut microbiome atlas model msp_0883, a genome-scale metabolic model of [Clostridium] spiroforme (metagenomic species pangenome msp_0883). It holds 7 reactions.
The model file names no subsystems; reactions are grouped by the subsystem or pathway that their identifiers have in BiGG, VMH, KEGG or MetaCyc, so a group may be only a fragment of its pathway.

1. L-Tyrosine:2-oxoglutarate aminotransferase (rxn00527), EC 2.6.1.1, 2.6.1.1, 2.6.1.9, 2.6.1.5, 2.6.1.57, 2.6.1.9
   2-Oxoglutarate + L-Tyrosine <-> L-Glutamate + p-hydroxyphenylpyruvate  (cytosol)

2. rxn03397, EC 2.1.1.-
   S-Adenosyl-L-methionine + 2-Octaprenyl-6-methoxy-1,4-benzoquinone -> S-Adenosyl-homocysteine + H+ + 2-Octaprenyl-3-methyl-6-methoxy-1,4-benzoquinone  (cytosol)

3. rxn04674, EC 2.1.1.-
   S-Adenosyl-L-methionine + Demethylphylloquinone -> S-Adenosyl-homocysteine + H+ + Vitamin K1  (cytosol)

4. s-adenosylmethione:2-demethylmenaquinol methyltransferase (rxn06831), EC 2.1.1.-
   S-Adenosyl-L-methionine + H+ + 2dmmq7 -> S-Adenosyl-homocysteine + mql7  (cytosol)

5. 2-succinyl-5-enolpyruvyl-6-hydroxy-3-cyclohexene-1-carboxylate (rxn11702), EC 2.2.1.9
   2-Oxoglutarate + H+ + Isochorismate -> CO2 + 2-Succinyl-5-enolpyruvyl-6-hydroxy-3-cyclohexene-1-carboxylate  (cytosol)

6. 2-succinyl-6-hydroxy-2,4-cyclohexadiene-1-carboxylate synthase (rxn11703), EC 4.2.99.20
   2-Succinyl-5-enolpyruvyl-6-hydroxy-3-cyclohexene-1-carboxylate -> Pyruvate + SHCHC  (cytosol)

7. O-succinylbenzoate-CoA synthase (rxn02832), EC 4.2.1.-, 4.2.1.113
   SHCHC -> H2O + Succinylbenzoate  (cytosol)